Pyruvate fermentation to lactate in Nocardioides ganghwensis

Class: Fermentation. Proteins placed by automatic annotation (unreviewed entries).

Sub-pathway: (S)-lactate from pyruvate
Step 1 of 1: L-lactate dehydrogenase (EC 1.1.1.27). Genes: ldh (EUA07_12695, A0A4Q2SDR4)
  (S)-lactate + NAD(+) = pyruvate + NADH + H(+) [RHEA:23444]
